Glyoxylate cycle in Marinobacter flavimaris

Class: Carbohydrate metabolism. Proteins placed by automatic annotation (unreviewed entries).

Sub-pathway: (S)-malate from isocitrate
Step 2 of 2: malate synthase (EC 2.3.3.9). Genes: glcB (DXI23_02600, A0A3D8H781)
  glyoxylate + acetyl-CoA + H2O = (S)-malate + CoA + H(+) [RHEA:18181]
